MapMan bin: Vesicle trafficking > post-Golgi trafficking > vesicle tethering > HOPS/CORVET tethering complexes > component VPS18
Species: Carica papaya
Database: MapMan bin assignment (PLAZA 5.0)
Identifier: 22.3.4.9.3
Parent bin: Vesicle trafficking > post-Golgi trafficking > vesicle tethering > HOPS/CORVET tethering complexes

Genes assigned to this bin (2):
- Cpa.g.sc34.88
- Cpa.g.sc34.89
